Flp/Tad pili in Chelativorans AA-79

Genome GCF_029457495.1 (Alphaproteobacteria); 10 of 12 orthologous groups present.

- CpaA, Flp/Tad pilus assembly peptidase CpaA/TadV (COG4960): PVE73_RS25820 (WP_277364969.1, 173 aa)
- CpaB, Flp/Tad pilus assembly protein CpaB/RcpC (COG3745): PVE73_RS25495 (WP_277364910.1, 270 aa)
- CpaC, Flp/Tad pilus assembly secretin CpaC/RcpA (COG4964): PVE73_RS25500 (WP_277364911.1, 519 aa), PVE73_RS25835 (WP_277367586.1, 128 aa)
- CpaE, Flp/Tad pilus assembly ATPase CpaE/TadZ, contains N-terminal REC/TadZ_N domain (COG4963): PVE73_RS25510 (WP_277364913.1, 422 aa)
- CpaF, Flp/Tad pilus assembly ATPase CpaF/TadA (COG4962): PVE73_RS11620 (WP_277367067.1, 327 aa), PVE73_RS21015 (WP_277364112.1, 334 aa), PVE73_RS24805 (WP_277364790.1, 332 aa), PVE73_RS25515 (WP_277364914.1, 497 aa), PVE73_RS26145 (WP_277367720.1, 323 aa), PVE73_RS28130 (WP_277367849.1, 343 aa)
- Flp, Flp/Tad pilus pilin protein Flp (COG3847): PVE73_RS23700 (WP_277364595.1, 55 aa), PVE73_RS25830 (WP_277364970.1, 62 aa)
- TadB, Flp/Tad pilus assembly platform protein TadB (COG4965): PVE73_RS25520 (WP_277364915.1, 337 aa)
- TadC, Flp/Tad pilus assembly platform protein TadC (COG2064): PVE73_RS25525 (WP_277364916.1, 332 aa)
- TadD, Flp/Tad pilus assembly pilotin TadD, contains TPR repeats (COG5010): PVE73_RS25215 (WP_277364863.1, 273 aa)
- TadE, Flp/Tad pilus assembly protein TadE/TadG (TadG includes C-terminal von Willebrand factor A (vWFA) domain) (COG4961): PVE73_RS09950 (WP_277366784.1, 552 aa), PVE73_RS12640 (WP_277367252.1, 136 aa), PVE73_RS25840 (WP_277364971.1, 161 aa), PVE73_RS25845 (WP_277364972.1, 205 aa)
Not found in this genome: RcpB (COG6008), TadF (COG6007)
